4 hydroxyphenylacetate catabolism in Aquimarina muelleri DSM 19832
Subsystem of EMBL GEMs Aquimarina muelleri DSM 19832, a genome-scale metabolic model of Aquimarina muelleri DSM 19832. It holds 5 reactions and 3 genes.
The model file names no subsystems; reactions are grouped by the subsystem or pathway that their identifiers have in BiGG, VMH, KEGG or MetaCyc, so a group may be only a fragment of its pathway.

1. 4 hydroxyphenylacetate 3 monooxygenase FADH2 (4HOXPACMOF), EC 1.14.14.9
   FADH2 + O2 + 4-Hydroxyphenylacetate -> FAD + H2O + 3-4-Dihydroxyphenylacetate  (cytosol)

2. 3 4 dihydroxyphenylacetate 2 3 dioxygenase (DHPDO), EC 1.13.11.15
   O2 + 3-4-Dihydroxyphenylacetate -> H+ + 2-Hydroxy-5-carboxymethylmuconate-Semialdehyde  (cytosol)

3. 4 carboxy 2 hydroxymuconate 6 semialdehyde dehydrogenase (CMCMSAD), EC 1.2.1.60
   H2O + NAD+ + 2-Hydroxy-5-carboxymethylmuconate-Semialdehyde -> 2 H+ + NADH + 5-Carboxymethyl-2-hydroxymuconate  (cytosol)
   Genes: WP_027413729.1

4. 5 carboxymethyl 2 hydroxymuconate delta isomerase (CMHMI), EC 5.3.3.10
   5-Carboxymethyl-2-hydroxymuconate -> 5-Carboxy-2-oxohept-3-enedioate  (cytosol)
   Genes: WP_027411283.1

5. 5 carboxy 2 oxohept 3 enedioate decarboxylation (OPTCCL)
   H+ + 5-Carboxy-2-oxohept-3-enedioate -> CO2 + 2-Hydroxyhepta-2-4-dienedioate  (cytosol)
   Genes: WP_027411316.1

Genes: WP_027413729.1, WP_027411283.1, WP_027411316.1